Organism: Talaromyces pinophilus. Proteins placed by automatic annotation (unreviewed entries).

Sub-pathway: acetoacetate from (S)-3-hydroxy-3-methylglutaryl-CoA
Step 1 of 1: hydroxymethylglutaryl-CoA lyase (EC 4.1.3.4). Genes: TCE0_024f07654 (A0A6V8H8J4), TCE0_060r18666 (A0A6V8HNT4)
  (3S)-3-hydroxy-3-methylglutaryl-CoA = acetoacetate + acetyl-CoA [RHEA:24404]

Pathway: (S)-3-hydroxy-3-methylglutaryl-CoA degradation (metabolic intermediate metabolism) in Talaromyces pinophilus.
